pentose phosphate pathway (oxidative branch) I

Organism: Solanum tuberosum
Source: PotatoCyc table of 20230103 (computationally predicted pathway/genome database)

Reactions in order:
1. D-glucopyranose 6-phosphate + NADP+ => 6-phospho D-glucono-1,5-lactone + NADPH + H+ (EC 1.1.1.49; GLU6PDEHYDROG-RXN)
   enzyme: NADP+-dependent glucose-6-phosphate dehydrogenase, encoded by Soltu.DM.01G040700, Soltu.DM.02G033900, Soltu.DM.05G012290, Soltu.DM.07G015360
2. 6-phospho D-glucono-1,5-lactone + H2O => H+ + D-gluconate 6-phosphate (EC 3.1.1.31; 6PGLUCONOLACT-RXN)
   enzyme: 6-phosphogluconolactonase, encoded by Soltu.DM.01G008160, Soltu.DM.03G021870, Soltu.DM.04G009480, Soltu.DM.05G000980, Soltu.DM.06G014050, Soltu.DM.07G018650, Soltu.DM.07G018670
3. D-gluconate 6-phosphate + NADP+ => D-ribulose 5-phosphate + CO2 + NADPH (EC 1.1.1.44; RXN-9952)
   enzyme: 6-phosphogluconate dehydrogenase, decarboxylating, encoded by Soltu.DM.04G000190, Soltu.DM.05G002020, Soltu.DM.12G008230

Genes (14): Soltu.DM.01G040700, Soltu.DM.02G033900, Soltu.DM.05G012290, Soltu.DM.07G015360, Soltu.DM.01G008160, Soltu.DM.03G021870, Soltu.DM.04G009480, Soltu.DM.05G000980, Soltu.DM.06G014050, Soltu.DM.07G018650, Soltu.DM.07G018670, Soltu.DM.04G000190, Soltu.DM.05G002020, Soltu.DM.12G008230

Identifier: OXIDATIVEPENT-PWY
Pathway class: Pentose Phosphate Pathways
Part of: pentose phosphate pathway
Linked pathways: D-ribulose 5-phosphate -> pentose phosphate pathway (non-oxidative branch) I; D-gluconate 6-phosphate -> Entner-Doudoroff shunt
Evidence in the reference record: experimental

Summary (from the reference record of this pathway):
General Information: The pentose phosphate pathway is an alternative way of oxidizing glucose. This oxidation is coupled with NADPH synthesis. The pathway has two primary reaction sequences: the pentose phosphate pathway (oxidative branch) I and the pentose phosphate pathway (non-oxidative branch). In the former (the branch represented here), β-D-glucose 6-phosphate is oxidized to D-ribulose 5-phosphate; this step is the source of reducing equivalents for biosynthesis reactions in the shape of NADPH. The subsequent non-oxidative portion represents a series of transaldolase and transketolase reactions, in which D-ribulose 5-phosphate is converted into β-D-fructofuranose 6-phosphate and D-glyceraldehyde 3-phosphate. As a result this pathway is a source of reducing power and is also important for the conversion of hexoses to pentoses. This pathway is usually understood to be cytosolic. However, it was shown in spinach that the complete set of pentose phosphate pathway enzymes could be found in the chloroplasts of leaf cells, whereas only enzymes covering the first two steps of the pathway could be found in the cytosol [PMID 12228497].
